Molybdopterin biosynthesis in Megamonas hypermegale NCTC10570

Genome GCF_900187035.1 (Negativicutes); 6 of 12 orthologous groups present.

- ModA, ABC-type molybdate transport system, periplasmic component (COG0725): CKV65_RS01135 (WP_027890682.1, 268 aa)
- ModB, ABC-type molybdate transport system, permease component (COG4149): CKV65_RS01140 (WP_027890683.1, 219 aa)
- MoaA, GTP 3',8-cyclase MoaA (COG2896; EC 4.1.99.22): CKV65_RS07980 (WP_027890409.1, 320 aa), CKV65_RS08725 (WP_027890069.1, 412 aa)
  GTP + AH2 + S-adenosyl-L-methionine = (8S)-3',8-cyclo-7,8-dihydroguanosine 5'-triphosphate + 5'-deoxyadenosine + L-methionine + A + H(+)
- MoaC, Molybdenum cofactor biosynthesis enzyme MoaC (COG0315; EC 4.6.1.17): CKV65_RS07930 (WP_036254820.1, 160 aa)
  (8S)-3',8-cyclo-7,8-dihydroguanosine 5'-triphosphate = cyclic pyranopterin phosphate + diphosphate
- MoeA, Molybdopterin Mo-transferase (COG0303; EC 2.10.1.1): CKV65_RS07985 (WP_027890408.1, 406 aa)
  adenylyl-molybdopterin + molybdate = Mo-molybdopterin + AMP + H(+)
- MoaB, Molybdopterin adenylyltransferase MoaB/MogA (COG0521; EC 2.7.7.75): CKV65_RS07940 (WP_027890416.1, 162 aa)
  molybdopterin + ATP + H(+) = adenylyl-molybdopterin + diphosphate
Not found in this genome: ModC (COG4148), MoaE (COG0314), MoaD (COG1977), MobA (COG0746), MobB (COG1763), ThiF (COG0476)
